Lysosome - Littorina saxatilis
KEGG pathway lsax04142
Organism: Littorina saxatilis (Eukaryotes > Animals > other Protostomes > Mollusks)
Projected from a reference pathway through KEGG orthologs, so not all of it need apply to this organism.
Only part of this genome's gene assignments is listed here.
Class: Cellular Processes > Transport and catabolism

## Genes
- 138959792: 1-phosphatidylinositol-3-phosphate 5-kinase [K00921; EC 2.7.1.150]
- 138960156: lysosomal acid lipase/cholesteryl ester hydrolase [K01052; EC 3.1.1.13]
- 138961906: N-acetylglucosamine-1-phosphodiester alpha-N-acetylglucosaminidase [K01125; EC 3.1.4.45]
- 138966351: N-acetylgalactosamine-6-sulfatase [K01132; EC 3.1.6.4]
- 138949723: arylsulfatase J-like [K01135; EC 3.1.6.12]
- 138952843: arylsulfatase B-like [K01135; EC 3.1.6.12]
- 138953063: arylsulfatase B-like [K01135; EC 3.1.6.12]
- 138953065: arylsulfatase B-like [K01135; EC 3.1.6.12]
- 138955485: arylsulfatase B-like [K01135; EC 3.1.6.12]
- 138962734: arylsulfatase B-like isoform X1 [K01135; EC 3.1.6.12]
- 138966356: arylsulfatase B-like [K01135; EC 3.1.6.12]
- 138971554: arylsulfatase B-like [K01135; EC 3.1.6.12]
- 138971707: N-acetylglucosamine-6-sulfatase-like isoform X1 [K01137; EC 3.1.6.14]
- 138975354: beta-glucuronidase-like [K01195; EC 3.2.1.31]
- 138969315: alpha-N-acetylgalactosaminidase-like [K01204; EC 3.2.1.49]
- 138966402: alpha-N-acetylglucosaminidase [K01205; EC 3.2.1.50]
- 138966604: alpha-L-fucosidase-like isoform X1 [K01206; EC 3.2.1.51]
- 138966876: alpha-L-fucosidase-like isoform X1 [K01206; EC 3.2.1.51]
- 138968782: alpha-L-iduronidase-like isoform X1 [K01217; EC 3.2.1.76]
- 138964312: dipeptidyl peptidase 1-like [K01275; EC 3.4.14.1]
- 138979384: cathepsin B-like [K01363; EC 3.4.22.1]
- 138947199: procathepsin L-like [K01365; EC 3.4.22.15]
- 138947200: procathepsin L-like [K01365; EC 3.4.22.15]
- 138950871: digestive cysteine proteinase 1-like [K01365; EC 3.4.22.15]
- 138953116: procathepsin L-like [K01365; EC 3.4.22.15]
- 138961613: procathepsin L-like isoform X1 [K01365; EC 3.4.22.15]
- 138961749: procathepsin L-like [K01365; EC 3.4.22.15]
- 138971561: procathepsin L-like isoform X1 [K01365; EC 3.4.22.15]
- 138971562: cathepsin L-like peptidase [K01365; EC 3.4.22.15]
- 138971563: procathepsin L-like [K01365; EC 3.4.22.15]
- 138971566: procathepsin L-like [K01365; EC 3.4.22.15]
- 138953046: legumain-like [K01369; EC 3.4.22.34]
- 138952280: cathepsin L-like [K01373; EC 3.4.22.41]
- 138978750: cathepsin L-like [K01373; EC 3.4.22.41]
- 138968654: cathepsin O-like [K01374; EC 3.4.22.42]
- 138970821: lysosomal aspartic protease-like [K01379; EC 3.4.23.5]
- 138979713: V-type H+-transporting ATPase subunit H [K02144]
- 138968203: V-type H+-transporting ATPase subunit d [K02146]
- 138981810: V-type H+-transporting ATPase subunit B [K02147]
- 138971827: V-type H+-transporting ATPase subunit C [K02148]
- 138952417: V-type H+-transporting ATPase subunit D [K02149]
- 138962920: V-type H+-transporting ATPase subunit E [K02150]
- 138947766: V-type H+-transporting ATPase subunit F [K02151]
- 138948408: V-type H+-transporting ATPase subunit G [K02152]
- 138982432: V-type H+-transporting ATPase subunit e [K02153]
- 138969400: V-type H+-transporting ATPase 16kDa proteolipid subunit [K02155]
- 138966823: V-type H+-transporting ATPase 21kDa proteolipid subunit [K03661]
- 138964057: V-type H+-transporting ATPase S1 subunit [K03662]
- 138959790: ragulator complex protein LAMTOR3 [K04370]
- 138980219: clathrin light chain A [K04644]
- 138976604: clathrin heavy chain [K04646]
- 138964132: insulin-like growth factor-binding protein complex acid labile subunit [K05401]
- 138949480: ATP-binding cassette, subfamily A (ABC1), member 2 [K05642]
- 138955294: ATP-binding cassette, subfamily A (ABC1), member 5 [K05648]
- 138969787: lysosomal phospholipase A and acyltransferase-like [K06129; EC 3.1.1.5]
- 138983721: lysosomal-associated membrane protein 1/2 [K06528]
- 138962374: insulin-like growth factor 2 receptor [K06564]
- 138978223: serine/threonine-protein kinase mTOR [K07203; EC 2.7.11.1]
- 138960137: regulatory associated protein of mTOR [K07204]
- 138964246: Ras-related protein Rab-7A [K07897; EC 3.6.5.2]
- 138964313: ADP-ribosylation factor-like protein 8 [K07955]
- 138971162: UDP-N-acetylglucosamine-lysosomal-enzyme [K08239; EC 2.7.8.17]
- 138958957: target of rapamycin complex subunit LST8 [K08266]
- 138963341: biogenesis of lysosome-related organelles complex 1 subunit 4 [K08366]
- 138975755: synaptosomal-associated protein 29 [K08509]
- 138958055: vesicle-associated membrane protein 7-like [K08515]
- 138961827: cathepsin Z-like [K08568; EC 3.4.18.1]
- 138962285: cathepsin Z-like [K08568; EC 3.4.18.1]
- 138967727: cathepsin Z-like [K08568; EC 3.4.18.1]
- 138967757: cathepsin Z-like [K08568; EC 3.4.18.1]
- 138965364: microphthalmia-associated transcription factor-like isoform X1 [K09455]
- 138959490: N-acetylglucosamine-1-phosphate transferase, gamma subunit [K10087]
- 138974381: toll-like receptor 8 [K10170]
- 138957581: telomere length regulation protein [K11137]
- 138971795: AP-2 complex subunit alpha [K11824]
- 138978841: AP-2 complex subunit mu-1 [K11826]
- 138953712: AP-2 complex subunit sigma-1 [K11827]
- 138947292: sialin-like [K12301]
- 138947399: sialin-like [K12301]
- 138947413: sialin-like isoform X1 [K12301]
- 138957621: sialin-like [K12301]
- 138963647: sialin-like [K12301]
- 138968798: MFS transporter, DHA1 family, ceroid-lipofuscinosis neuronal protein 7 [K12307]
- 138982695: beta-galactosidase [K12309; EC 3.2.1.23]
- 138958936: lysosomal alpha-glucosidase-like [K12316; EC 3.2.1.20]
- 138968622: acid ceramidase-like [K12348; EC 3.5.1.23]
- 138979443: sphingomyelin phosphodiesterase-like [K12350; EC 3.1.4.12]
- 138978073: ceroid-lipofuscinosis neuronal protein 6 [K12359]
- 138960389: saposin [K12382]
- 138966523: cystinosin [K12386]
- 138966267: lysosomal-associated transmembrane protein [K12387]
- 138965371: sortilin [K12388]
- 138969307: ceroid-lipofuscinosis neuronal protein 5 [K12390]
- 138969516: AP-1 complex subunit gamma-1 [K12391]
- 138976512: AP-1 complex subunit beta-1 [K12392]
- 138966302: AP-1 complex subunit mu [K12393]
- 138946001: AP-1 complex subunit sigma 1/2 [K12394]
- 138966654: AP-3 complex subunit delta [K12396]
- 138949783: AP-3 complex subunit beta [K12397]
- 138964688: AP-3 complex subunit sigma [K12399]
- 138962586: AP-4 complex subunit beta-1 [K12401]
- 138952186: AP-4 complex subunit mu-1 [K12402]
- 138958814: ADP-ribosylation factor-binding protein GGA [K12404]
- 138973067: lysosomal protective protein-like [K13289; EC 3.4.16.5]
- 138973069: lysosomal protective protein-like isoform X1 [K13289; EC 3.4.16.5]
- 138973070: lysosomal protective protein-like [K13289; EC 3.4.16.5]
- 138973073: lysosomal protective protein-like [K13289; EC 3.4.16.5]
- 138973081: lysosomal protective protein-like [K13289; EC 3.4.16.5]
- 138953545: NPC intracellular cholesterol transporter 2 homolog a-like [K13443]
- 138960864: two pore calcium channel protein 2 [K14077]
- 138967584: tartrate-resistant acid phosphatase type 5 [K14379; EC 3.1.3.2]
- 138981322: lysosomal acid phosphatase-like isoform X1 [K14410; EC 3.1.3.2]
- 138976114: solute carrier family 15 member 4-like [K14638]
- 138983619: Ras-related GTP-binding protein A/B [K16185]
- 138980437: Ras-related GTP-binding protein C/D [K16186]
- 138957977: biogenesis of lysosome-related organelles complex 1 subunit 2 [K16750]
- 138976663: two pore calcium channel protein 1 [K16896]
- 138970776: vacuolar protein sorting-associated protein 26A/B [K18466]
- 138975069: vacuolar protein sorting-associated protein 29 [K18467]
- 138968994: vacuolar protein sorting-associated protein 35 [K18468]
- 138946917: AP-5 complex subunit beta-1 [K19022]
- 138959772: AP-5 complex subunit zeta-1 [K19025]
- 138978852: spatacsin [K19026]
- 138948941: SNARE-associated protein Snapin [K20002]
- 138980594: oxysterol-binding protein-related protein 1/2 [K20174]
- 138980595: vacuolar protein sorting-associated protein 11 [K20179]
- 138947586: vacuolar protein sorting-associated protein 16 [K20180]
- 138970756: vacuolar protein sorting-associated protein 18 [K20181]
- 138975708: vacuolar protein sorting-associated protein 33A [K20182]
- 138952058: Vam6/Vps39-like protein vacuolar protein sorting-associated protein 39 [K20183]
- 138981686: vacuolar protein sorting-associated protein 41 [K20184]
- 138982802: biogenesis of lysosome-related organelles complex 1 subunit 1 [K20185]
- 138950162: biogenesis of lysosome-related organelles complex 1 subunit 6 [K20188]
- 138965336: dysbindin [K20189]
- 138968610: ragulator complex protein LAMTOR1 [K20397]
- 138959789: ragulator complex protein LAMTOR2 [K20398]
- 138945359: ragulator complex protein LAMTOR4 [K20399]
- 138966450: DEP domain-containing mTOR-interacting protein [K20402]
- 138978322: TELO2-interacting protein 1 [K20403]
- 138975559: oxysterol-binding protein 1 [K20456]
- 138958210: oxysterol-binding protein-related protein 3/6/7 [K20463]
- 138983413: KxDL motif-containing protein 1 [K20818]
- 138962379: BLOC-1 related complex subunit 5 [K20819]
- 138964845: BLOC-1 related complex subunit 6 [K20820]
- 138956377: BLOC-1 related complex subunit 7 [K20821]
- 138962591: phosphatidylinositol 3,5-bisphosphate 5-phosphatase [K22913; EC 3.1.3.-]
- 138962871: osteopetrosis-associated transmembrane protein 1 (chloride channel 7 beta subunit) [K23863]
- 138947869: rabconnectin-3a [K24155]
- 138977345: protein rogdi [K24628]
- 138968626: rabconnectin-3b [K24738]
- 138982736: lysosomal cholesterol signaling protein [K28455]
